Organism: Indolivaga macrotermitis. Proteins placed by automatic annotation (unreviewed entries).

Sub-pathway: (S)-tetrahydrodipicolinate from L-aspartate
Step 1 of 4: aspartate kinase (EC 2.7.2.4). Genes: SAMN05444362_10623 (A0A1M5BCR6)
  L-aspartate + ATP = 4-phospho-L-aspartate + ADP [RHEA:23776]
Step 1 of 4: aspartate kinase (EC 2.7.2.4); homoserine dehydrogenase (EC 1.1.1.3). Genes: SAMN05444362_101271 (A0A1M4T9E1)
  L-aspartate + ATP = 4-phospho-L-aspartate + ADP [RHEA:23776]
  L-homoserine + NAD(+) = L-aspartate 4-semialdehyde + NADH + H(+) [RHEA:15757]
  L-homoserine + NADP(+) = L-aspartate 4-semialdehyde + NADPH + H(+) [RHEA:15761]
Step 2 of 4: aspartate-semialdehyde dehydrogenase (EC 1.2.1.11). Genes: asd (SAMN05444362_101550, A0A1M4UAZ9)
  L-aspartate 4-semialdehyde + phosphate + NADP(+) = 4-phospho-L-aspartate + NADPH + H(+) [RHEA:24284]
Step 3 of 4: 4-hydroxy-tetrahydrodipicolinate synthase (EC 4.3.3.7). Genes: dapA (SAMN05444362_104242, A0A1M5A0Y8)
  L-aspartate 4-semialdehyde + pyruvate = (2S,4S)-4-hydroxy-2,3,4,5-tetrahydrodipicolinate + H2O + H(+) [RHEA:34171]
Step 4 of 4: 4-hydroxy-tetrahydrodipicolinate reductase (EC 1.17.1.8). Genes: dapB (SAMN05444362_1181, A0A1M5I0U8)
  (S)-2,3,4,5-tetrahydrodipicolinate + NAD(+) + H2O = (2S,4S)-4-hydroxy-2,3,4,5-tetrahydrodipicolinate + NADH + H(+) [RHEA:35323]
  (S)-2,3,4,5-tetrahydrodipicolinate + NADP(+) + H2O = (2S,4S)-4-hydroxy-2,3,4,5-tetrahydrodipicolinate + NADPH + H(+) [RHEA:35331]

Sub-pathway: DL-2,6-diaminopimelate from (S)-tetrahydrodipicolinate
Step 1 of 1: diaminopimelate dehydrogenase (EC 1.4.1.16). Genes: SAMN05444362_12028 (A0A1M5IL66)
  meso-2,6-diaminopimelate + NADP(+) + H2O = (S)-2-amino-6-oxoheptanedioate + NH4(+) + NADPH + H(+) [RHEA:13561]

Sub-pathway: LL-2,6-diaminopimelate from (S)-tetrahydrodipicolinate (aminotransferase route)
Step 1 of 1: LL-diaminopimelate aminotransferase (EC 2.6.1.83). Genes: dapL (SAMN05444362_10589, A0A1M5AL63)
  (2S,6S)-2,6-diaminopimelate + 2-oxoglutarate = (S)-2,3,4,5-tetrahydrodipicolinate + L-glutamate + H2O + H(+) [RHEA:23988]

Sub-pathway: DL-2,6-diaminopimelate from LL-2,6-diaminopimelate
Step 1 of 1: diaminopimelate epimerase (EC 5.1.1.7). Genes: dapF (SAMN05444362_10590, A0A1M5AL05)
  (2S,6S)-2,6-diaminopimelate = meso-2,6-diaminopimelate [RHEA:15393]

Sub-pathway: L-lysine from DL-2,6-diaminopimelate
Step 1 of 1: diaminopimelate decarboxylase (EC 4.1.1.20). Genes: lysA (SAMN05444362_10624, A0A1M5BCP4)
  meso-2,6-diaminopimelate + H(+) = L-lysine + CO2 [RHEA:15101]

Pathway: L-lysine biosynthesis via DAP pathway (amino-acid biosynthesis) in Indolivaga macrotermitis.
